# A6J0E6
Organism: Rattus norvegicus (translated from human by orthology)
Identifier: A6J0E6

Regulation collected from pathway and interaction resources:
1. A6J4J4 acts on A6J0E6 [SPIKE; PMID 17525332]
2. Binding partners, no direction known: Pdpk1 [HINT, IntAct; PMID 20562859, 33961781]